Multi-process regulation > circadian clock system > circadian clock regulator (FIO1)
Triticum aestivum, MapMan bin assignment (PLAZA 5.0)

Identifier: 27.1.8
Parent bin: Multi-process regulation > circadian clock system

Genes assigned to this bin (3):
- LOC123131893 (RNA N6-adenosine-methyltransferase mettl16)
- LOC123135878 (RNA N6-adenosine-methyltransferase mettl16)
- LOC123143395 (RNA N6-adenosine-methyltransferase mettl16)
